Lagging strand synthesis

Organism: Cucumis sativus
Source: Plant Reactome R-CSA-9675885

Inferred computationally, by protein orthology, from the curated rice pathway; names of forms and residue numbers follow that pathway's proteins.

Parent pathway: DNA strand Elongation

Steps in order:

Step 1: Formation of Okazaki fragments
Reaction: Processive complex -> Processive complex:Okazaki fragment
Compartment: nucleoplasm
Catalyst: DNA polymerase delta tetramer, DNA-directed DNA polymerase activity (EC 2.7.7.7)
Where:
  Processive complex = complex of DNA polymerase delta tetramer, RNA primer:DNA primer:origin duplex:PCNA homotrimer
  DNA polymerase delta tetramer = complex of Csa_6G476130, LOC101221438, LOC101202933, Ghost homologue of POLD4
  RNA primer:DNA primer:origin duplex:PCNA homotrimer = complex of RNA primer:origin duplex:DNA primer, PCNA homotrimer
  RNA primer:origin duplex:DNA primer = complex of DNA primer, RNA primer:origin duplex:DNA polymerase alpha:primase complex
  RNA primer:origin duplex:DNA polymerase alpha:primase complex = complex of RNA primer, origin of replication, DNA polymerase alpha:primase
  DNA polymerase alpha:primase = complex of LOC101211201, Csa_1G039840, LOC101217274, Ghost homologue of POLA4
  PCNA homotrimer = complex of 3 LOC101213310
  Processive complex:Okazaki fragment = complex of Processive complex, Okazaki fragment
Follows, from another pathway: Formation of Processive complex (in Leading strand synthesis)
Leads to: step 2

Step 2: Formation of Flap intermediate
Reaction: Processive complex:Okazaki fragment -> Processive complex:Okazaki fragment:Flap
Compartment: nucleoplasm
Where:
  Processive complex:Okazaki fragment:Flap = complex of Processive complex:Okazaki fragment, Flap
Leads to: step 3

Step 3: Binding of RPA to the Flap
Reaction: RPA-C + Processive complex:Okazaki fragment:Flap -> Processive complex:Okazaki fragment:Flap:RPA heterotrimer
Compartment: nucleoplasm
Where:
  RPA-C = complex of Homologues of RPA3, Ghost homologue of RPA1C, Ghost homologue of RPA2C
  Homologues of RPA3 = any of Csa_3G777000, LOC101205315
  Processive complex:Okazaki fragment:Flap:RPA heterotrimer = complex of Processive complex:Okazaki fragment:Flap, RPA-C

Members (9): Csa_1G039840, Csa_3G777000, Csa_6G476130, LOC101202933, LOC101205315, LOC101211201, LOC101213310, LOC101217274, LOC101221438